AGORA2 Candidatus Dorea massiliensis AP6, a genome-scale metabolic model of Candidatus Dorea massiliensis AP6: subsystems with one or two reactions

Tyrosine metabolism
- 5-Carboxy-2-oxohept-3-enedioate + H+ -> 2-Hydroxyhepta-2-4-dienedioate + CO2 in the cytosol. 5 carboxy 2 oxohept 3 enedioate decarboxylation (EC 4.1.1.68), encoded by BN347_RS10450.
- 2-Oxoglutarate + L-tyrosine <-> 3-(4-hydroxyphenyl)pyruvate + L-glutamate in the cytosol. Tyrosine Transaminase (EC 2.6.1.1, 2.6.1.5, 2.6.1.57, 2.6.1.9), encoded by BN347_RS07435 or BN347_RS04125 or BN347_RS05065 or BN347_RS03550 or BN347_RS14425 or BN347_RS17060.

Pentose and glucuronate interconversions
- D-ribulose 5-phosphate(2-) <-> D-Arabinose 5-phosphate in the cytosol. arabinose-5-phosphate isomerase (EC 5.3.1.13), encoded by BN347_RS15910.
- L-arabinitol + NADP+ <-> L-arabinose + H+ + NADPH in the cytosol. L-arabinitol:NADP oxidoreductase (EC 1.1.1.21), encoded by BN347_RS10880.

Tryptophan metabolism
- 2 Acetyl-CoA <-> Acetoacetyl-CoA + CoA in the cytosol. Acetyl Coenzyme A C-Acetyltransferase (EC 2.3.1.9), encoded by BN347_RS00465 or BN347_RS00465.
- H2O + L-tryptophan -> Indole + Ammonium + Pyruvate in the cytosol. Tryptophanase (L-tryptophan) irreversible, encoded by BN347_RS01965.

Glutathione metabolism
- L-cysteinylglycine + H2O -> L-cysteine + Glycine in the cytosol. Alanyl Aminopeptidase (Cys-Gly) (EC 3.4.11.1, 3.4.11.2, 3.4.11.23, 3.4.13.-, 3.4.13.18), encoded by BN347_RS15995 or BN347_RS02455 or BN347_RS07105 or BN347_RS09295.
- L-cysteinylglycine + L-glutamate -> Reduced glutathione + H2O in the cytosol. Gamma-glutamyltransferase (EC 2.3.2.2), no gene assigned.

Benzoate degradation
- 2-Carboxy-2,5-dihydro-5-oxofuran-2-acetate + H+ -> 5-Oxo-4,5-dihydrofuran-2-acetate + CO2 in the cytosol. 4-carboxymuconolactone decarboxylase (EC 4.1.1.44), encoded by BN347_RS16450.

Sulfur metabolism
- 3 Oxidized ferredoxin + 3 H2O + Hydrogen sulfide <-> 3 Reduced ferredoxin + 2 H+ + Sulfite in the cytosol. Sulfite reductase (ferredoxin) (EC 1.8.7.1), encoded by BN347_RS07005.
- H+ + NADPH + Oxidized thioredoxin <-> NADP+ + Reduced thioredoxin in the cytosol. Thioredoxin reductase (EC 1.8.1.9), encoded by BN347_RS16795 or BN347_RS05770 or BN347_RS04505.

Nucleotide sugar metabolism
- dTTP + D-Glucose 1-phosphate + H+ -> dTDP-glucose(2-) + Diphosphate in the cytosol. Glucose-1-Phosphate Thymidylyltransferase (EC 2.7.7.24), encoded by BN347_RS12710.
- dTDP-glucose(2-) -> dTDP-4-dehydro-6-deoxy-alpha-D-glucose(2-) + H2O in the cytosol. DTDPglucose 4, 6-Dehydratase (EC 4.2.1.46), encoded by BN347_RS12700 or BN347_RS05360.

tRNA Charging
- L-Glutamyl-tRNA(Glu) + H+ + NADPH -> L-Glutamate 1-semialdehyde + NADP+ + tRNA (Glu) in the cytosol. glutamyl-tRNA reductase (EC 1.2.1.70), encoded by BN347_RS16475.
- ATP + L-glutamate + tRNA (Glu) -> AMP + L-Glutamyl-tRNA(Glu) + Diphosphate in the cytosol. Glutamyl-tRNA synthetase (EC 6.1.1.17), encoded by BN347_RS16960.

Miscellaneous
- CO2 + H2O <-> H+ + Bicarbonate in the cytosol. Carboxylic Acid Dissociation (EC 4.2.1.1), encoded by BN347_RS01065 or BN347_RS16610.

Naphthalene degradation
- 2-Methylnaphthalene + Fumarate -> Naphthyl-2-methyl-succinic acid in the cytosol. Spore photoproduct lyase (EC 4.1.99.-), encoded by BN347_RS07745.

Unassigned
- H+ + Oxaloacetate -> CO2 + Pyruvate in the cytosol. Oxaloacetate Decarboxylase (EC 1.1.1.38, 1.1.1.40, 4.1.1.-, 4.1.1.3), encoded by BN347_RS04555 or (BN347_RS00550 or BN347_RS04540).
- ATP + D-glycerate -> 3-Phospho-D-glycerate + ADP + H+ in the cytosol. ATP:(R)-Glycerate 3-Phosphotransferase Ec:2.7.1.31, encoded by BN347_RS06930 or BN347_RS08255.

Oxidative phosphorylation
- H2O + Diphosphate -> H+ + 2 phosphate in the cytosol. Inorganic Diphosphatase (EC 3.6.1.1), encoded by BN347_RS09595.

Lipoate metabolism
- ATP + Lipoate <-> lipoyl-AMP(1-) + Diphosphate in the cytosol. RE1944 (EC 2.3.1.65), encoded by BN347_RS09165.

Biosynthesis of siderophore group nonribosomal peptides
- Isochorismate -> Pyruvate + Salicylic acid, o-Hydroxybenzoic acid in the cytosol. Isochorismate pyruvate-lyase (salicylate-forming) (EC 4.1.99.-), encoded by BN347_RS07745.

Selenoamino acid metabolism
- ATP + H2O + Selenide -> AMP + phosphate + Selenophosphate in the cytosol. Selenophosphate Synthase (EC 2.7.9.3), encoded by BN347_RS03235.

Lipopolysaccharide biosynthesis
- dTDP-4-dehydro-6-deoxy-L-mannose(2-) + H+ + NADPH <-> dTDP-L-rhamnose + NADP+ in the cytosol. dTDP-4-dehydrorhamnose reductase, reversible (EC 1.1.1.133), encoded by BN347_RS06715 or BN347_RS12715.

Others
- H2O + Peptide-L-methionine + Oxidized thioredoxin <-> Peptide-L-methionine (R)-S-oxide + Reduced thioredoxin in the cytosol. Peptide-methionine thioredoxin-disulfide S-oxidoreductase, encoded by BN347_RS16625.